Complex: Predicted complex SLC3A2-SSR1
Organism: Homo sapiens
Complex Portal accession: CPX-14176

Components:
SLC3A2 (Amino acid transporter heavy chain SLC3A2, UniProt P08195-1)
SSR1 (Translocon-associated protein subunit alpha, UniProt P43307)

hu.MAP: huMAP3_12263.1
Evidence: machine learning method evidence used in automatic assertion (ECO:0008004)